Organism: Natronogracilivirga saccharolytica. Proteins placed by automatic annotation (unreviewed entries).

Sub-pathway: L-leucine from 3-methyl-2-oxobutanoate
Step 3 of 4: 3-isopropylmalate dehydrogenase (EC 1.1.1.85). Genes: leuB (NATSA_08210, A0A8J7RRR7)
  (2R,3S)-3-isopropylmalate + NAD(+) = 4-methyl-2-oxopentanoate + CO2 + NADH [RHEA:32271]
Step 4 of 4: branched-chain-amino-acid transaminase (EC 2.6.1.42). Genes: NATSA_07355 (A0A8J7RIN3)
  L-isoleucine + 2-oxoglutarate = (S)-3-methyl-2-oxopentanoate + L-glutamate [RHEA:24801]
  L-valine + 2-oxoglutarate = 3-methyl-2-oxobutanoate + L-glutamate [RHEA:24813]
  L-leucine + 2-oxoglutarate = 4-methyl-2-oxopentanoate + L-glutamate [RHEA:18321]

Not placed at a step:
Other members. Genes: NATSA_08195 (A0A8J7S9M4)

Pathway: L-leucine biosynthesis (amino-acid biosynthesis) in Natronogracilivirga saccharolytica.
